Organism: Labrus bergylta. Proteins placed by automatic annotation (unreviewed entries).

Member: cholesterol 7alpha-monooxygenase (EC 1.14.14.23). Genes: ENSLBEG00000017913.1 (A0A3Q3FS17)
  cholesterol + reduced [NADPH--hemoprotein reductase] + O2 = 7alpha-hydroxycholesterol + oxidized [NADPH--hemoprotein reductase] + H2O + H(+) [RHEA:21812]

Pathway: bile acid biosynthesis (lipid metabolism) in Labrus bergylta.
